A KEGG organism pathway
Organism: Gadus morhua (Atlantic cod) (Eukaryotes > Animals > Fishes > other Teleostei)
The steps and any description are KEGG's general ones. This genome's genes are matched to them by orthology.

Genes:
- mcm5 (115538013): DNA replication licensing factor MCM5 [K02209; EC 5.6.2.3]
- mcm7 (115552139): DNA replication licensing factor MCM7 [K02210; EC 5.6.2.3]
- mcm4 (115548263): DNA replication licensing factor MCM4 [K02212; EC 5.6.2.3]
- pola1 (115537237): DNA polymerase alpha subunit A [K02320; EC 2.7.7.7]
- pola2 (115552511): DNA polymerase alpha subunit B [K02321]
- pole (115554069): DNA polymerase epsilon subunit 1 [K02324; EC 2.7.7.7]
- pole2 (115543840): DNA polymerase epsilon subunit 2 [K02325; EC 2.7.7.7]
- pole3 (115558667): DNA polymerase epsilon subunit 3 [K02326; EC 2.7.7.7]
- pold1 (115529755): DNA polymerase delta subunit 1 [K02327; EC 2.7.7.7]
- pold2 (115553735): DNA polymerase delta subunit 2 [K02328]
- mcm2 (115556715): DNA replication licensing factor MCM2 [K02540; EC 5.6.2.3]
- mcm3 (115534597): DNA replication licensing factor MCM3 [K02541; EC 5.6.2.3]
- mcm3l (115555277): DNA replication licensing factor MCM3 [K02541; EC 5.6.2.3]
- mcm6l (115549030): maternal DNA replication licensing factor mcm6-like isoform X1 [K02542; EC 5.6.2.3]
- prim1 (115546295): DNA primase small subunit [K02684; EC 2.7.7.102]
- prim2 (115559611): DNA primase large subunit [K02685]
- ssbp1 (115532065): single-strand DNA-binding protein [K03111]
- rnaseh1 (115534349): ribonuclease HI [K03469; EC 3.1.26.4]
- pold3 (115548604): DNA polymerase delta subunit 3 [K03504]
- pold4 (115540836): DNA polymerase delta subunit 4 [K03505]
- pole4 (115555086): DNA polymerase epsilon subunit 4 [K03506; EC 2.7.7.7]
- fen1 (115536871): flap endonuclease-1 [K04799; EC 3.1.-.-]
- zgc:110269 (115549625): flap endonuclease-1 [K04799; EC 3.1.-.-]
- pcna (115545732): proliferating cell nuclear antigen [K04802]
- rpa1 (115561297): replication factor A1 [K07466]
- 115535784: replication factor A2 [K10739]
- rpa2 (115554600): replication factor A2 [K10739]
- rpa3 (115535240): replication factor A3 [K10740]
- dna2 (115558468): DNA replication ATP-dependent helicase/nuclease Dna2 [K10742; EC 5.6.2.3, 3.1.-.-]
- rnaseh2a (115541098): ribonuclease H2 subunit A [K10743; EC 3.1.26.4]
- rnaseh2b (115533551): ribonuclease H2 subunit B [K10744]
- rnaseh2c (115552371): ribonuclease H2 subunit C [K10745]
- lig1 (115548243): DNA ligase 1 [K10747; EC 6.5.1.1, 6.5.1.6, 6.5.1.7]
- rfc1 (115540830): replication factor C subunit 1 [K10754]
- rfc2 (115551210): replication factor C subunit 2/4 [K10755]
- rfc4 (115555747): replication factor C subunit 2/4 [K10755]
- rfc5 (115545779): replication factor C subunit 3/5 [K10756]
- rfc3 (115547277): replication factor C subunit 3/5 [K10756]

This pathway is DNA replication - Gadus morhua (Atlantic cod).
KEGG pathway gmh03030
Class: Genetic Information Processing > Replication and repair
